# Photosynthesis > photophosphorylation > photosystem II > assembly > psbJ/psbN-translation activator (LPE1)

Organism: Dioscorea dumetorum
Source: MapMan bin assignment (PLAZA 5.0)

Genes assigned to this bin (2):
- DDU629G0001
- DDU556G0877

Identifier: 1.1.1.3.20
Parent bin: Photosynthesis > photophosphorylation > photosystem II > assembly
